7,8-dihydroneopterin triphosphate biosynthesis in Rhodococcoides kyotonense

Class: Cofactor biosynthesis. Proteins placed by automatic annotation (unreviewed entries).

Sub-pathway: 7,8-dihydroneopterin triphosphate from GTP
Step 1 of 1: GTP cyclohydrolase I (EC 3.5.4.16). Genes: folE (A3K89_18635, A0A177YL02), folE (SAMN05421642_104348, A0A239GQM8)
  GTP + H2O = 7,8-dihydroneopterin 3'-triphosphate + formate + H(+) [RHEA:17473]
